Organism: Clavibacter michiganensis sub sepedonicus ATCC 33113, genome GCF_000069225.1 (Actinomycetota); 2 of 6 orthologous groups of one pathway present.

- PckG, Phosphoenolpyruvate carboxykinase, GTP-dependent (COG1274; EC 4.1.1.32): CMS_RS07480 (WP_012298882.1, 647 aa)
- SuhB, Archaeal fructose-1,6-bisphosphatase (COG0483; EC 3.1.3.11): CMS_RS06600 (WP_012298715.1, 545 aa), CMS_RS10280 (WP_012299396.1, 270 aa), CMS_RS14795 (WP_012300220.1, 269 aa)
Not found in this genome: PpsA (COG0574), PckA (COG1866), Fbp (COG0158), FbpC (COG3855)

Pathway or system: Gluconeogenesis.
